Peptidoglycan biosynthesis in Singulisphaera acidiphila DSM 18658

Class: Cell wall biogenesis. Proteins placed by automatic annotation (unreviewed entries).

Member: UDP-N-acetylmuramate dehydrogenase (EC 1.3.1.98). Genes: murB (Sinac_6149, L0DNI6)
  UDP-N-acetyl-alpha-D-muramate + NADP(+) = UDP-N-acetyl-3-O-(1-carboxyvinyl)-alpha-D-glucosamine + NADPH + H(+) [RHEA:12248]
Other members. Genes: Sinac_3199 (L0DE01)
